Arginine biosynthesis in Thermoproteus tenax Kra 1

Genome GCF_000253055.1 (Crenarchaeota); 10 of 12 orthologous groups present.

- ArgB, N-acetylglutamate kinase (COG0548; EC 2.7.2.8): TTX_RS00625 (WP_052883262.1, 260 aa)
- ArgC, N-acetyl-gamma-glutamylphosphate reductase (COG0002; EC 1.2.1.38): TTX_RS00620 (WP_014126055.1, 351 aa)
- ArgD, Acetylornithine aminotransferase (COG0160; EC 2.6.1.11): TTX_RS04550 (WP_014126852.1, 449 aa)
- ArgD, Acetylornithine aminotransferase (COG4992; EC 2.6.1.11;EC 2.6.1.17): TTX_RS03010 (WP_014126540.1, 381 aa)
- ArgE, Acetylornithine deacetylase (COG0624; EC 3.5.1.16): TTX_RS00610 (WP_014126053.1, 352 aa), TTX_RS04035 (WP_014126750.1, 397 aa), TTX_RS04060 (WP_014126754.1, 414 aa)
- CarA, Carbamoylphosphate synthase small subunit (COG0505; EC 6.3.5.5): TTX_RS02315 (WP_014126392.1, 364 aa)
- CarB, Carbamoylphosphate synthase large subunit (COG0458; EC 6.3.5.5): TTX_RS00220 (WP_014125977.1, 1018 aa)
- ArgF, Ornithine carbamoyltransferase (COG0078; EC 2.1.3.3): TTX_RS00465 (WP_014126024.1, 307 aa)
- ArgG, Argininosuccinate synthase (COG0137; EC 6.3.4.5): TTX_RS00635 (WP_197535054.1, 393 aa)
- ArgH, Argininosuccinate lyase (COG0165; EC 4.3.2.1): TTX_RS02310 (WP_014126391.1, 425 aa)
Not found in this genome: ArgA (COG1246), ArgJ (COG1364)
